Organism: Pseudoalteromonas piscicida. Proteins placed by automatic annotation (unreviewed entries).

Other members. Genes: lspA (CEX98_06725, A0A2A5JT95)

Pathway: lipoprotein biosynthesis (signal peptide cleavage) (protein modification) in Pseudoalteromonas piscicida.
